Gluconeogenesis in Nonomuraea pusilla

Class: Carbohydrate biosynthesis. Proteins placed by automatic annotation (unreviewed entries).

Member: phosphoenolpyruvate carboxykinase (GTP) (EC 4.1.1.32). Genes: pckG (SAMN05660976_00446, A0A1H7GNL1)
  oxaloacetate + GTP = phosphoenolpyruvate + GDP + CO2 [RHEA:10388]
Member: fructose-bisphosphatase (EC 3.1.3.11). Genes: SAMN05660976_00478 (A0A1H7GWD7)
  beta-D-fructose 1,6-bisphosphate + H2O = beta-D-fructose 6-phosphate + phosphate [RHEA:11064]
Member: fructose-bisphosphatase (EC 3.1.3.11); fructose-bisphosphate aldolase (EC 4.1.2.13). Genes: fbp (SAMN05660976_06650, A0A1H8DAZ8)
  beta-D-fructose 1,6-bisphosphate + H2O = beta-D-fructose 6-phosphate + phosphate [RHEA:11064]
  beta-D-fructose 1,6-bisphosphate = D-glyceraldehyde 3-phosphate + dihydroxyacetone phosphate [RHEA:14729]
Member: glucose-6-phosphate isomerase (EC 5.3.1.9). Genes: pgi (SAMN05660976_03521, A0A1H7TJR7)
  alpha-D-glucose 6-phosphate = beta-D-fructose 6-phosphate [RHEA:11816]
Member: triose-phosphate isomerase (EC 5.3.1.1). Genes: tpiA (SAMN05660976_03943, A0A1H7UTD1), SAMN05660976_04386 (A0A1H7W827)
  D-glyceraldehyde 3-phosphate = dihydroxyacetone phosphate [RHEA:18585]
